NAD(+) biosynthesis in Parabacteroides chinchillae

Class: Cofactor biosynthesis. Proteins placed by automatic annotation (unreviewed entries).

Sub-pathway: iminoaspartate from L-aspartate (oxidase route)
Step 1 of 1: L-aspartate oxidase (EC 1.4.3.16). Genes: SAMN05444001_10576 (A0A8G2BVC1)
  L-aspartate + O2 = iminosuccinate + H2O2 [RHEA:25876]

Sub-pathway: quinolinate from iminoaspartate
Step 1 of 1: quinolinate synthase (EC 2.5.1.72). Genes: nadA (SAMN05444001_10593, A0A8G2BVD0)
  iminosuccinate + dihydroxyacetone phosphate = quinolinate + phosphate + 2 H2O + H(+) [RHEA:25888]

Sub-pathway: nicotinate D-ribonucleotide from quinolinate
Step 1 of 1: nicotinate-nucleotide diphosphorylase (carboxylating) (EC 2.4.2.19). Genes: SAMN05444001_103140 (A0A8G2F9W8)
  nicotinate beta-D-ribonucleotide + CO2 + diphosphate = quinolinate + 5-phospho-alpha-D-ribose 1-diphosphate + 2 H(+) [RHEA:12733]

Sub-pathway: deamido-NAD(+) from nicotinate D-ribonucleotide
Step 1 of 1: nicotinate-nucleotide adenylyltransferase (EC 2.7.7.18). Genes: nadD (SAMN05444001_101369, A0A8G2F9I4)
  nicotinate beta-D-ribonucleotide + ATP + H(+) = deamido-NAD(+) + diphosphate [RHEA:22860]

Sub-pathway: NAD(+) from deamido-NAD(+) (L-Gln route)
Step 1 of 1: NAD(+) synthase (glutamine-hydrolyzing) (EC 6.3.5.1). Genes: nadE (SAMN05444001_11279, A0A8G2BXC0)
  deamido-NAD(+) + L-glutamine + ATP + H2O = L-glutamate + AMP + diphosphate + NAD(+) + H(+) [RHEA:24384]
